Tetrahydrofolate interconversion in Candidatus Planktophila vernalis

Class: One-carbon metabolism. Proteins placed by automatic annotation (unreviewed entries).

Member: glycine hydroxymethyltransferase (EC 2.1.2.1). Genes: glyA (A7sIIA15_01610, A0A249KS13)
  (6R)-5,10-methylene-5,6,7,8-tetrahydrofolate + glycine + H2O = (6S)-5,6,7,8-tetrahydrofolate + L-serine [RHEA:15481]
Member: methylenetetrahydrofolate reductase (NADH) (EC 1.5.1.54); methylenetetrahydrofolate reductase [NAD(P)H] (EC 1.5.1.20). Genes: A7sIIA15_04930 (A0A249KU41)
  (6S)-5-methyl-5,6,7,8-tetrahydrofolate + NAD(+) = (6R)-5,10-methylene-5,6,7,8-tetrahydrofolate + NADH + H(+) [RHEA:19821]
Member: formate--tetrahydrofolate ligase (EC 6.3.4.3). Genes: fhs (A7sIIA15_04965, A0A249KTV5)
  (6S)-5,6,7,8-tetrahydrofolate + formate + ATP = (6R)-10-formyltetrahydrofolate + ADP + phosphate [RHEA:20221]
Member: methenyltetrahydrofolate cyclohydrolase (EC 3.5.4.9); methylenetetrahydrofolate dehydrogenase (NADP(+)) (EC 1.5.1.5). Genes: folD (A7sIIA15_05830, A0A249KVC5)
  (6R)-5,10-methenyltetrahydrofolate + H2O = (6R)-10-formyltetrahydrofolate + H(+) [RHEA:23700]
  (6R)-5,10-methylene-5,6,7,8-tetrahydrofolate + NADP(+) = (6R)-5,10-methenyltetrahydrofolate + NADPH [RHEA:22812]
